Inositol phosphate metabolism - Clostridium cochlearium
KEGG pathway ccoh00562
Organism: Clostridium cochlearium (Prokaryotes > Bacteria > Clostridia > Clostridium)
Genes are placed on KEGG's reference pathway by orthology. The organism may not use every step.
Class: Metabolism > Carbohydrate metabolism

Reactions:
- 1-Phosphatidyl-D-myo-inositol => Inositol 1-phosphate. 1-Phosphatidyl-D-myo-inositol + H2O <=> Inositol 1-phosphate + 1,2-Diacyl-sn-glycerol (R03332, EC 3.1.4.3). Catalysed by phospholipase C: plc (SAMEA4530647_0814).
- Glycerone phosphate => D-Glyceraldehyde 3-phosphate. D-Glyceraldehyde 3-phosphate <=> Glycerone phosphate (R01015, EC 5.3.1.1). Catalysed by triosephosphate isomerase (TIM): tpiA (SAMEA4530647_0247).
